Organism: Sinorhizobium meliloti 1021. Proteins placed by automatic annotation (unreviewed entries).

Member: fructose-bisphosphate aldolase (EC 4.1.2.13). Genes: cbbA2 (SM_b21192, Q92V58)
  beta-D-fructose 1,6-bisphosphate = D-glyceraldehyde 3-phosphate + dihydroxyacetone phosphate [RHEA:14729]

Pathway: Calvin cycle (carbohydrate biosynthesis) in Sinorhizobium meliloti 1021.
